Sucrose metabolism in Pectobacterium atrosepticum SCRI1043

Class: Glycan biosynthesis. Proteins placed by automatic annotation (unreviewed entries).

Other members. Genes: scrB (ECA0361, Q6DA94)
